XMP biosynthesis via de novo pathway in Sphaeroforma arctica JP610

Class: Purine metabolism. Proteins placed by automatic annotation (unreviewed entries).

Sub-pathway: XMP from IMP
Step 1 of 1: IMP dehydrogenase (EC 1.1.1.205). Genes: SARC_11289 (A0A0L0FHH3)
  IMP + NAD(+) + H2O = XMP + NADH + H(+) [RHEA:11708]
